Pathway: Ribosome biogenesis in eukaryotes - Corynebacterium fournieri
KEGG pathway cfou03008
Organism: Corynebacterium fournieri (Prokaryotes > Bacteria > Actinomycetota > Corynebacterium)
Genes are placed on KEGG's reference pathway by orthology. The organism may not use every step.
Class: Genetic Information Processing > Translation

Ribosomes are the cellular factories responsible for making proteins. In eukaryotes, ribosome biogenesis involves the production and correct assembly of four rRNAs and about 80 ribosomal proteins. It requires hundreds of factors not present in the mature particle. In the absence of these proteins, ribosome biogenesis is stalled and cell growth is terminated even under optimal growth conditions. The primary pre-rRNA transcript is assembled into the 90S pre-ribosome, which contains both 40S and 60S assembly factors. Within this complex, the pre-rRNA is cleaved. pre-60S ribosomes are subjected to several sequential processing steps in the nucleoplasm involving numerous assembly intermediates before it is exported to the cytoplasm and matured into the 60S ribosomal subunit. The pre-40S ribosome is matured to the small ribosomal subunit in the cytoplasm by cleavage.

Genes
- rnc (CFOUR_07250): Ribonuclease 3 [K03685; EC 3.1.26.3]
- orn (CFOUR_08880): Oligoribonuclease [K13288; EC 3.1.-.-]
